Glutamate metabolism in Fervidicella metallireducens AeB
Subsystem of EMBL GEMs Fervidicella metallireducens AeB, a genome-scale metabolic model of Fervidicella metallireducens AeB. It holds 4 reactions and 4 genes.
The model file names no subsystems; reactions are grouped by the subsystem or pathway that their identifiers have in BiGG, VMH, KEGG or MetaCyc, so a group may be only a fragment of its pathway.

1. Glutamine synthetase, EC 6.3.1.2
   ATP + L-Glutamate + Ammonium -> ADP + L-Glutamine + H+ + Phosphate  (cytosol)
   Genes: WP_035377809.1 or WP_051515102.1

2. Glutaminase, EC 6.3.5.5
   L-Glutamine + H2O -> L-Glutamate + Ammonium  (cytosol)
   Genes: WP_035378675.1

3. Glutamate dehydrogenase  NAD, EC 1.4.1.4
   L-Glutamate + H2O + NAD+ -> 2-Oxoglutarate + H+ + NADH + Ammonium  (cytosol)
   Genes: WP_035379827.1

4. Glutamate dehydrogenase (NADP), EC 1.4.1.4
   L-Glutamate + H2O + NADP+ <-> 2-Oxoglutarate + H+ + NADPH + Ammonium  (cytosol)
   Genes: WP_035379827.1

Genes: WP_035377809.1, WP_051515102.1, WP_035379827.1, WP_035378675.1